Ribosome 30S subunit in Aurantibacillus circumpalustris Swamp196

Genome GCF_029625215.1 (Bacteroidota); 20 of 21 orthologous groups present.

- RpsA, Ribosomal protein S1 (COG0539): P2086_RS13715 (WP_317897312.1, 597 aa)
- RpsB, Ribosomal protein S2 (COG0052): P2086_RS18045 (WP_317898164.1, 282 aa)
- RpsC, Ribosomal protein S3 (COG0092): P2086_RS11705 (WP_317896927.1, 253 aa)
- RpsD, Ribosomal protein S4 or related protein (COG0522): P2086_RS11800 (WP_317896946.1, 201 aa)
- RpsE, Ribosomal protein S5 (COG0098): P2086_RS11760 (WP_317896938.1, 172 aa)
- RpsF, Ribosomal protein S6 (COG0360): P2086_RS11595 (WP_317896908.1, 123 aa)
- RpsG, Ribosomal protein S7 (COG0049): P2086_RS11660 (WP_317896920.1, 155 aa)
- RpsH, Ribosomal protein S8 (COG0096): P2086_RS11745 (WP_317896935.1, 132 aa)
- RpsI, Ribosomal protein S9 (COG0103): P2086_RS18040 (WP_317898163.1, 128 aa)
- RpsJ, Ribosomal protein S10 (COG0051): P2086_RS11670 (WP_096094046.1, 101 aa)
- RpsK, Ribosomal protein S11 (COG0100): P2086_RS11795 (WP_317896945.1, 136 aa)
- RpsL, Ribosomal protein S12 (COG0048): P2086_RS11655 (WP_317896919.1, 134 aa)
- RpsM, Ribosomal protein S13 (COG0099): P2086_RS11790 (WP_317896944.1, 125 aa)
- RpsN, Ribosomal protein S14 (COG0199): P2086_RS11740 (WP_317896934.1, 89 aa)
- RpsO, Ribosomal protein S15P/S13E (COG0184): P2086_RS13885 (WP_317897346.1, 89 aa)
- RpsP, Ribosomal protein S16 (COG0228): P2086_RS13870 (WP_317897343.1, 184 aa)
- RpsQ, Ribosomal protein S17 (COG0186): P2086_RS11720 (WP_317896930.1, 85 aa)
- RpsR, Ribosomal protein S18 (COG0238): P2086_RS11600 (WP_096094412.1, 88 aa)
- RpsS, Ribosomal protein S19 (COG0185): P2086_RS11695 (WP_096094054.1, 89 aa)
- RpsT, Ribosomal protein S20 (COG0268): P2086_RS08275 (WP_317899984.1, 84 aa)
Not found in this genome: RpsU (COG0828)
